Phosphatidylethanolamine biosynthesis in Legionella beliardensis

Class: Phospholipid metabolism. Proteins placed by automatic annotation (unreviewed entries).

Sub-pathway: phosphatidylethanolamine from CDP-diacylglycerol
Step 2 of 2: phosphatidylserine decarboxylase (EC 4.1.1.65). Genes: psd (NCTC13315_00012, A0A378HX97)
  a 1,2-diacyl-sn-glycero-3-phospho-L-serine + H(+) = a 1,2-diacyl-sn-glycero-3-phosphoethanolamine + CO2 [RHEA:20828]
